Dorso-ventral axis formation - Apis florea (little honeybee)
KEGG pathway aflr04320
Organism: Apis florea (little honeybee) (Eukaryotes > Animals > Insects > Hymenoptera)
Derived from the reference map by orthology, which does not show that the pathway is active here.
Class: Organismal Systems > Development and regeneration

Interactions and regulation (reference wiring, genes placed by orthology)
  aos inhibits Egfr.
  Egfr activates drk.
  Sos binds drk.
  Ras85D binds drk.
  Ras85D activates Raf.
  Raf phosphorylates Dsor1.
  Dsor1 phosphorylates rl.
  rl phosphorylates pnt.
  rl inhibits aop.
  pnt inhibits 100864153 [BR-C].

Genes
  spir (100870876): spire [K02098]
  aos (100871021): protein giant-lens (argos) [K02104]
  AGO3 (100865829): piwi-like protein Ago3 isoform X1 [K02156]
  aub (100871067): piwi-like protein Siwi [K02156]
  100864153: broad-complex core protein [K02174]
  brn (100869177): beta-1,3-galactosyltransferase brn [K02175; EC 2.4.1.62, 2.4.1.-]
  100869770: CUGBP Elav-like family member 2 isoform X10 [K02177]
  100872971: a component of the cytoplasm (encore) [K02360]
  N (100863514): Notch 1 [K02599]
  orb (100866445): cytoplasmic polyadenylation element-binding protein 1 isoform X1 [K02602]
  orb2 (100868293): cytoplasmic polyadenylation element-binding protein 2 [K02602]
  pnt (100864450): C-ets-1 [K02678]
  Sos (100870670): protein son of sevenless isoform X3 [K03099]
  sqd (100866147): LOW QUALITY PROTEIN: RNA-binding protein squid [K03102]
  100870713: RNA-binding protein squid [K03102]
  aop (100864496): ETS translocation variant 6/7 [K03211]
  Egfr (100866004): LOW QUALITY PROTEIN: epidermal growth factor receptor [K04361; EC 2.7.10.1]
  drk (100865764): protein enhancer of sevenless 2B [K04364]
  Raf (100871206): raf homolog serine/threonine-protein kinase Raf [K04365; EC 2.7.11.1]
  Dsor1 (100867069): dual specificity mitogen-activated protein kinase kinase dSOR1 [K04368; EC 2.7.12.2]
  rl (100863792): mitogen-activated protein kinase 1 [K04371; EC 2.7.11.24]
  Ras85D (100868503): ras-like protein 1 [K07827]
